Phosphatidylethanolamine biosynthesis in Leptospira bandrabouensis

Class: Phospholipid metabolism. Proteins placed by automatic annotation (unreviewed entries).

Sub-pathway: phosphatidylethanolamine from CDP-diacylglycerol
Step 2 of 2: phosphatidylserine decarboxylase (EC 4.1.1.65). Genes: psd (EHR08_08720, A0A6H3NZ49)
  a 1,2-diacyl-sn-glycero-3-phospho-L-serine + H(+) = a 1,2-diacyl-sn-glycero-3-phosphoethanolamine + CO2 [RHEA:20828]
